One subsystem of EMBL GEMs Amphibacillus xylanus NBRC 15112, a genome-scale metabolic model of Amphibacillus xylanus NBRC 15112: 4 reactions and 4 genes.
The model file names no subsystems; reactions are grouped by the subsystem or pathway that their identifiers have in BiGG, VMH, KEGG or MetaCyc, so a group may be only a fragment of its pathway.

- H2O + Cellobiose => 2 D-Glucose in the cytosol. Beta-glucosidase (EC 3.2.1.74), encoded by WP_015010998.1.
- ATP + H2O + Cellobiose => ADP + D-Glucose 6-phosphate + D-Glucose + H+ in the cytosol. Beta-glucoside kinase, encoded by WP_015009031.1.
- H2O + Maltose => 2 D-Glucose in the cytosol. Alpha glucosidase (EC 3.2.1.20), encoded by WP_015010458.1.
- Maltose + Phosphate => D-Glucose + Beta D Glucose 1 phosphate in the cytosol. Maltose phosphorylase (EC 2.4.1.8), encoded by WP_015010424.1.

Subsystem: Starch and sucrose metabolism